Organism: Ostreococcus lucimarinus
Source: MapMan bin assignment (Mercator4 X4, Ensembl Plants 39)

Genes assigned to this bin (2):
- OSTLU_14601 (predicted protein)
- OSTLU_44757 (predicted protein)

MapMan bin: Lipid metabolism > fatty acid synthesis > acetyl-CoA generation > acetyl-CoA synthetase
Identifier: 5.1.3.3
Parent bin: Lipid metabolism > fatty acid synthesis > acetyl-CoA generation
